# Various types of N-glycan biosynthesis - Telmatherina bonti
KEGG pathway tbt00513
Organism: Telmatherina bonti
The steps and any description are KEGG's general ones. This genome's genes are matched to them by orthology.
Only part of this genome's gene assignments is listed here.
Class: Metabolism > Glycan biosynthesis and metabolism

[Reactions]
* (Glc)3 (GlcNAc)2 (Man)9 (PP-Dol)1 + Protein asparagine => Dolichyl diphosphate + (Glc)3 (GlcNAc)2 (Man)9 (Asn)1. Protein asparagine + G00008 <=> Dolichyl diphosphate + G00009 (R05976, EC 2.4.99.18). Catalysed by dolichyl-diphosphooligosaccharide---protein glycosyltransferase: LOC306755627 (306755627), stt3a (306761132), LOC306769731 (306769731); dolichyl-diphosphooligosaccharide---protein glycosyltransferase subunit 1 (ribophorin I): rpn1 (306757594); dolichyl-diphosphooligosaccharide---protein glycosyltransferase subunit 2 (ribophorin II): rpn2 (306757796); dolichyl-diphosphooligosaccharide---protein glycosyltransferase subunit DDOST/WBP1: ddost (306754987); dolichyl-diphosphooligosaccharide---protein glycosyltransferase subunit MAGT1/TUSC3: LOC306763114 (306763114), LOC306774371 (306774371); transmembrane protein 258: tmem258 (306762471).
* GDP-D-mannose + G00003 <=> GDP + G00004 (R05973, EC 2.4.1.132). Catalysed by alpha-1,3/alpha-1,6-mannosyltransferase: alg2 (306756578).
* GDP-D-mannose + G00004 <=> GDP + G00005 (R06238, EC 2.4.1.257). Catalysed by alpha-1,3/alpha-1,6-mannosyltransferase: alg2.

[Other genes on the map]
* LOC306757964 (306757964): N-acetyllactosaminide alpha-2,3-sialyltransferase (sialyltransferase 6) [K00781; EC 2.4.3.6]
